Organism: Brevundimonas vancanneytii. Proteins placed by automatic annotation (unreviewed entries).

Member: cytochrome-c oxidase (EC 7.1.1.9). Genes: ctaDII (NCTC9239_00530, A0A4P1JX39), NCTC9239_02535 (A0A4P1KE89)
  4 Fe(II)-[cytochrome c] + O2 + 8 H(+)(in) = 4 Fe(III)-[cytochrome c] + 2 H2O + 4 H(+)(out) [RHEA:11436]
Other members. Genes: fixP (NCTC9239_02538, A0A4P1KBG4)

Pathway: oxidative phosphorylation (energy metabolism) in Brevundimonas vancanneytii.
